IMP biosynthesis via de novo pathway in Thermococcus onnurineus NA1

Class: Purine metabolism. Proteins placed by automatic annotation (unreviewed entries).

Sub-pathway: 5-amino-1-(5-phospho-D-ribosyl)imidazole-4-carboxamide from 5-amino-1-(5-phospho-D-ribosyl)imidazole-4-carboxylate
Step 2 of 2: adenylosuccinate lyase (EC 4.3.2.2). Genes: TON_0929 (B6YWF4)
  (2S)-2-[5-amino-1-(5-phospho-beta-D-ribosyl)imidazole-4-carboxamido]succinate = 5-amino-1-(5-phospho-beta-D-ribosyl)imidazole-4-carboxamide + fumarate [RHEA:23920]
  N(6)-(1,2-dicarboxyethyl)-AMP = fumarate + AMP [RHEA:16853]
